# Nitrogen metabolism - Pusillibacter faecalis
KEGG pathway pfaa00910
Organism: Pusillibacter faecalis (Prokaryotes > Bacteria > Clostridia > Pusillibacter)
The steps and any description are KEGG's general ones. This genome's genes are matched to them by orthology.
Class: Metabolism > Energy metabolism

The biological process of the nitrogen cycle is a complex interplay among different microorganisms catalyzing different reactions, where nitrogen is found in various oxidation states ranging from +5 in nitrate to -3 in ammonia. The core nitrogen cycle involves four reduction pathways and two oxidation pathways. Nitrogen fixation is the process of reducing atmospheric molecular nitrogen to ammonia, a biologically useful reduced form incorporated into amino acids and other vital compounds. The ability of fixing atmospheric nitrogen by the nitrogenase enzyme complex is present in restricted prokaryotes (diazotrophs). The other reduction pathways are assimilatory nitrate reduction and dissimilatory nitrate reduction both for conversion to ammonia, and denitrification. Denitrification is a respiration in which nitrate or nitrite is reduced as a terminal electron acceptor under low oxygen or anoxic conditions, producing gaseous nitrogen compounds (N2, NO and N2O) to the atmosphere. The two oxidation pathways are nitrification and anaerobic ammonium oxidation (anammox). Nitrification is the oxidation of ammonia (NH3) with oxygen into nitrite followed by the oxidation of nitrite into nitrate. The first step is performed by ammonia-oxidizing microorganisms (e.g., Nitrosomonas and Nitrosococcus) and the second step by nitrite-oxidizing microorganisms (e.g., Nitrobacter). Anammox is a biochemical process of oxidizing ammonium (NH4+) into dinitrogen gas (N2) using nitrite as an electron acceptor. It occurs in the anammoxosome, a membrane bound compartment inside the cytoplasm, of anammox bacteria (e.g., Planctomycetes).

Reactions:
- Carbamoyl phosphate => Carbamate. ATP + Carbamate <=> ADP + Carbamoyl phosphate (R01395, EC 2.7.2.2). Catalysed by carbamate kinase: MM59RIKEN_21840, arcC-4 (MM59RIKEN_24990), MM59RIKEN_30070.
- Ammonia => L-Glutamine. ATP + L-Glutamate + Ammonia <=> ADP + Orthophosphate + L-Glutamine (R00253, EC 6.3.1.2). Catalysed by glutamine synthetase: MM59RIKEN_12990, glnA (MM59RIKEN_13030), MM59RIKEN_17850.
- L-Glutamate <=> Ammonia. L-Glutamate + NAD+ + H2O <=> 2-Oxoglutarate + Ammonia + NADH + H+ (R00243, EC 1.4.1.3). Catalysed by glutamate dehydrogenase (NAD(P)+): MM59RIKEN_12950.
- L-Glutamate <=> Ammonia. L-Glutamate + NADP+ + H2O <=> 2-Oxoglutarate + Ammonia + NADPH + H+ (R00248, EC 1.4.1.13, 1.4.1.3, 1.4.1.4). Catalysed by glutamate dehydrogenase (NAD(P)+): MM59RIKEN_12950; glutamate dehydrogenase (NADP+): gdhA (MM59RIKEN_02090), MM59RIKEN_03810, gdh_1 (MM59RIKEN_16130), gdh_2 (MM59RIKEN_18170), gdh_3 (MM59RIKEN_24390); glutamate synthase (NADPH) small chain: MM59RIKEN_25130.
- L-Glutamine => L-Glutamate. 2 L-Glutamate + NADP+ <=> L-Glutamine + 2-Oxoglutarate + NADPH + H+ (R00114, EC 1.4.1.13). Catalysed by glutamate synthase (NADPH) small chain: MM59RIKEN_25130.
